Organism: Homo sapiens

Components:
SHC4 (SHC-transforming protein 4, UniProt Q6S5L8)
SHC3 (SHC-transforming protein 3, UniProt Q92529)
NUAK2 (NUAK family SNF1-like kinase 2, UniProt Q9H093)

hu.MAP: huMAP3_05315.1
Evidence: machine learning method evidence used in automatic assertion (ECO:0008004)

Complex: Predicted complex NUAK2-SHC3-SHC4
Complex Portal accession: CPX-20513